glycolysis I

Organism: Solanum lycopersicum
Source: LycoCyc Gramene table (computationally predicted pathway/genome database)

Steps:
1. an [HPr protein]-Nπ-phospho-L-histidine [in] + D-glucopyranose [out] => D-glucopyranose 6-phosphate [in] + an [HPr]-L-histidine [in] (EC 2.7.1.199; TRANS-RXN-157; location: inner membrane (sensu Gram-negative Bacteria))
   no enzyme is linked to this step in the database
2. α-D-glucose 6-phosphate <=> β-D-fructofuranose 6-phosphate (EC 5.3.1.9; PGLUCISOM-RXN)
   enzyme: glucose-6-phosphate isomerase, encoded by SGN-U576754, SGN-U568685, SGN-U576755
3. ATP + β-D-fructofuranose 6-phosphate => H+ + ADP + β-D-fructofuranose 1,6-bisphosphate (EC 2.7.1.11; 6PFRUCTPHOS-RXN)
   enzyme: 6-phosphofructokinase, encoded by SGN-U589930, SGN-U597851, SGN-U568189, SGN-U599682, SGN-U595799, SGN-U580311, SGN-U591706, SGN-U577268, SGN-U572520, SGN-U584839, SGN-U564539, SGN-U589794, SGN-U568188
4. β-D-fructofuranose 1,6-bisphosphate <=> glycerone phosphate + D-glyceraldehyde 3-phosphate (EC 4.1.2.13; F16ALDOLASE-RXN)
   enzyme: fructose-bisphosphate aldolase, encoded by SGN-U580022, SGN-U578807, SGN-U592279, SGN-U591292, SGN-U578572, SGN-U568409, SGN-U591486, SGN-U590799, SGN-U592372, SGN-U569904, SGN-U591794, SGN-U591350, SGN-U581053, SGN-U592973, SGN-U581206, SGN-U591331, SGN-U593458, SGN-U580521, SGN-U592098, SGN-U578125, SGN-U590066, SGN-U590223, SGN-U592558, SGN-U580537, SGN-U585486, SGN-U593287, SGN-U590961
5. glycerone phosphate <=> D-glyceraldehyde 3-phosphate (EC 5.3.1.1; TRIOSEPISOMERIZATION-RXN)
   enzyme: triose-phosphate isomerase, encoded by SGN-U578691, SGN-U579400, SGN-U578914, SGN-U580031, SGN-U581594, SGN-U590384, SGN-U592735, SGN-U590528, SGN-U579262
6. D-glyceraldehyde 3-phosphate + phosphate + NAD+ <=> H+ + 3-phospho-D-glyceroyl phosphate + NADH (EC 1.2.1.12; GAPOXNPHOSPHN-RXN)
   enzyme: glyceraldehyde-3-phosphate dehydrogenase, encoded by SGN-U579650, SGN-U589846, SGN-U593275, SGN-U591968, SGN-U580423, SGN-U578994, SGN-U578628, SGN-U590117, SGN-U578802, SGN-U564569, SGN-U599026, SGN-U591704, SGN-U591599, SGN-U590502, SGN-U593691, SGN-U570407, SGN-U580213, SGN-U577669, SGN-U593001, SGN-U577274
   enzyme: glyceraldehyde-3-phosphate dehydrogenase||phosphoribulokinase||glyceraldehyde-3-phosphate dehydrogenase, encoded by SGN-U590310, SGN-U581380, SGN-U578672, SGN-U580944
   enzyme: glyceraldehyde-3-phosphate dehydrogenase (phosphorylating), encoded by SGN-U579788, SGN-U591040, SGN-U577643, SGN-U578978, SGN-U590886, SGN-U593031
   follows step 4
7. 3-phospho-D-glyceroyl phosphate + ADP <=> 3-phospho-D-glycerate + ATP (EC 2.7.2.3; PHOSGLYPHOS-RXN)
   enzyme: phosphoglycerate kinase, encoded by SGN-U580583, SGN-U593050, SGN-U590205, SGN-U592901, SGN-U592520, SGN-U592330, SGN-U578082, SGN-U579045, SGN-U591414, SGN-U590498
8. 3-phospho-D-glycerate <=> 2-phospho-D-glycerate (EC 5.4.2.11; RXN-15513)
   no enzyme is linked to this step in the database
9. 2-phospho-D-glycerate <=> phosphoenolpyruvate + H2O (EC 4.2.1.11; 2PGADEHYDRAT-RXN)
   enzyme: phosphopyruvate hydratase, encoded by SGN-U591201, SGN-U574678, SGN-U593505, SGN-U591568, SGN-U591084, SGN-U577852, SGN-U579968, SGN-U593305, SGN-U578193, SGN-U590763, SGN-U579393
10. H+ + phosphoenolpyruvate + ADP => pyruvate + ATP (EC 2.7.1.40; PEPDEPHOS-RXN)
   enzyme: pyruvate kinase, encoded by SGN-U578646, SGN-U565588, SGN-U601062, SGN-U597111, SGN-U579226, SGN-U596894, SGN-U591189, SGN-U577646, SGN-U577248, SGN-U580861, SGN-U578796, SGN-U572677, SGN-U590255, SGN-U591453, SGN-U579698, SGN-U578567, SGN-U597112, SGN-U586081, SGN-U578413, SGN-U565589, SGN-U581549

Alternative and reverse reactions (not steps of the forward route):
- reverse (gluconeogenic) reaction: β-D-fructofuranose 1,6-bisphosphate + H2O => β-D-fructofuranose 6-phosphate + phosphate (EC 3.1.3.11; F16BDEPHOS-RXN; location: periplasm (sensu Gram-negative Bacteria), cytosol)
   enzyme: fructose-bisphosphatase, encoded by SGN-U596017, SGN-U592447, SGN-U579019, SGN-U579273, SGN-U583766, SGN-U577391, SGN-U580089, SGN-U590356
   enzyme: Fructose-1,6-bisphosphatase, chloroplastic, encoded by SGN-U563133
- reverse (gluconeogenic) reaction: H2O + pyruvate + ATP <=> 2 H+ + phosphate + phosphoenolpyruvate + AMP (EC 2.7.9.2; PEPSYNTH-RXN)
   no enzyme is linked to this step in the database
- alternative to step 8: 3-phospho-D-glycerate <=> 2-phospho-D-glycerate (EC 5.4.2.12; 3PGAREARR-RXN)
   enzyme: 2,3-bisphosphoglycerate-independent phosphoglycerate mutase, encoded by SGN-U580730, SGN-U578160, SGN-U580786, SGN-U590161
   enzyme: phosphoglycerate mutase, encoded by SGN-U565643
   enzyme: 2,3-bisphosphoglycerate-dependent phosphoglycerate mutase, encoded by SGN-U567974

Genes (139): SGN-U596017, SGN-U563133, SGN-U592447, SGN-U579019, SGN-U579273, SGN-U583766, SGN-U577391, SGN-U580089, SGN-U590356, SGN-U576754, SGN-U568685, SGN-U576755, SGN-U589930, SGN-U597851, SGN-U568189, SGN-U599682, SGN-U595799, SGN-U580311, SGN-U591706, SGN-U577268, SGN-U572520, SGN-U584839, SGN-U564539, SGN-U589794, SGN-U568188, SGN-U580022, SGN-U578807, SGN-U592279, SGN-U591292, SGN-U578572, SGN-U568409, SGN-U591486, SGN-U590799, SGN-U592372, SGN-U569904, SGN-U591794, SGN-U591350, SGN-U581053, SGN-U592973, SGN-U581206, SGN-U591331, SGN-U593458, SGN-U580521, SGN-U592098, SGN-U578125, SGN-U590066, SGN-U590223, SGN-U592558, SGN-U580537, SGN-U585486, SGN-U593287, SGN-U590961, SGN-U578691, SGN-U579400, SGN-U578914, SGN-U580031, SGN-U581594, SGN-U590384, SGN-U592735, SGN-U590528, SGN-U579262, SGN-U579650, SGN-U590310, SGN-U589846, SGN-U579788, SGN-U591040, SGN-U593275, SGN-U581380, SGN-U578672, SGN-U577643, SGN-U591968, SGN-U580423, SGN-U578994, SGN-U578978, SGN-U578628, SGN-U590886, SGN-U590117, SGN-U578802, SGN-U593031, SGN-U564569, SGN-U599026, SGN-U591704, SGN-U580944, SGN-U591599, SGN-U590502, SGN-U593691, SGN-U570407, SGN-U580213, SGN-U577669, SGN-U593001, SGN-U577274, SGN-U580583, SGN-U593050, SGN-U590205, SGN-U592901, SGN-U592520, SGN-U592330, SGN-U578082, SGN-U579045, SGN-U591414, SGN-U590498, SGN-U580730, SGN-U578160, SGN-U580786, SGN-U590161, SGN-U565643, SGN-U567974, SGN-U591201, SGN-U574678, SGN-U593505, SGN-U591568, SGN-U591084, SGN-U577852, SGN-U579968, SGN-U593305, SGN-U578193, SGN-U590763, SGN-U579393, SGN-U578646, SGN-U565588, SGN-U601062, SGN-U597111, SGN-U579226, SGN-U596894, SGN-U591189, SGN-U577646, SGN-U577248, SGN-U580861, SGN-U578796, SGN-U572677, SGN-U590255, SGN-U591453, SGN-U579698, SGN-U578567, SGN-U597112, SGN-U586081, SGN-U578413, SGN-U565589, SGN-U581549

Identifier: GLYCOLYSIS
Synonyms: Embden-Meyerhof pathway; Embden-Meyerhof-Parnas pathway; EMP pathway; glycolysis (plastidic)
Pathway class: Glycolysis
Linked pathways: pyruvate -> acetyl-CoA biosynthesis (from pyruvate) -> Amino Acid Biosynthesis; 3-phospho-D-glycerate -> serine biosynthesis; β-D-fructofuranose 6-phosphate -> D-allose degradation -> D-mannose degradation -> D-sorbitol degradation II
Evidence in the reference record: experimental

Summary (from the reference record of this pathway):
General Information: The glycolysis pathway represented here is also known as the 'Embden-Meyerhof-Parnas pathway'. First identified in yeast cells and mammalian tissue, it is now also seen as the 'central' metabolic pathway in plants, and can be found, if at least in part, in all organisms. Glycolysis has evolved as a catabolic anaerobic pathway that fulfills two essential functions: i) it oxidizes hexoses to generate ATP, reductants and pyruvate, and ii) it is an amphibolic pathway (pathway that involves both catabolism and anabolism) because it can reversibly produce hexoses from various low-molecular weight molecules. The ultimate purpose of the pathway is to convert carbon in its reduced form in storage carbohydrates (e.g. glycogen, starch and simpler carbohydrates such as sucrose, D-glucose and D-galactose). In plants, glycolysis is the predominant pathway fueling respiration (see TCA cycle II (plants and fungi)) because, unlike animal mitochondria, plant mitochondria rarely respire fatty acids. In plants, this pathway occurs in two different subcellular locations: the cytosol and plastids, which are the sites of sucrose degradation III (sucrose invertase) and starch degradation I, respectively. Whereas the plastidic glycolysis pathway (this pathway) is identical to the conventional microbial glycolysis, the cytosolic pathway (see glycolysis IV (plant cytosol)) is slightly modified. These pathways can interact with one another though the action of highly selective transporters present in the inner plastid envelope. In chloroplasts in the dark, as well as in plastids of non-photosynthetic tissues, the primary function of glycolysis I (from glucose 6-phosphate) is the degradation of starch to generate carbon skeletons, reductants and ATP for anabolic pathways such as that of fatty acid biosynthesis initiation I via pyruvate decarboxylation to acetyl CoA. In the cytosol, the same products are generated from the degradation of sucrose via glycolysis IV (plant cytosol). In developing oil seeds, phosphoenoylpyruvate derived from glycolysis IV (plant cytosol) is transported from the cytosol to plastids, where it is further converted to pyruvate then acetyl-CoA to fuel fatty acid and oil biosynthesis[PMID 17892448, 17557808]. The pathway starts with β-D-glucose 6-phosphate, which is made available from a variety of sources (in the plant plastids, it results from starch degradation I). The first committed step of glycolysis is the reversible conversion of β-D-glucose 6-phosphate into β-D-fructofuranose 6-phosphate by an hexose phosphate isomerase, which changes the pyranose configuration of glucose into the furanose configuration of fructose. The second step is catalyzed by a phosphofructokinase in the presence of ATP; this step is irreversible (in the cytosol of plants, see sucrose degradation III (sucrose invertase), an alternative enzyme uses diphosphate instead of ATP). The third step is catalyzed by an aldolase which cleaves fructose 1,6-bisphosphate into interconvertable (they are keto-enol tautomers) two three-carbon fragments: D-glyceraldehyde 3-phosphate and dihydroxyacetone phosphate. The interconversion of these tautomers is facilitated by a triose phosphate isomerase. The following reaction, which adds one phosphate residue to D-glyceraldehyde 3-phosphate to form 1,3-bisphospho-D-glycerate, is freely reversible and requires NAD+ and phosphate. The next step releases one molecule of ATP during the conversion of 1,3-bisphospho-D-glycerate into 3-phospho-D-glycerate by a Mg2+-dependent glyceraldehyde-3-phosphate kinase. The next step requires little energy change and leads to the reversible transfer of a phosphate group from the 3- to the 2-hydroxyl group of glycerate, leading to the formation of 2-phospho-D-glycerate. The removal of a molecule of water by an enolase in the presence of Mg2+ converts 2-phospho-D-glycerate into phosphoenolpyruvate (PEP). The final step of glycolysis involves the ketolization of PEP to pyruvate by a pyruvate kinase, leading to the release of a molecule of ATP. Note on the sucrose-starch relationship: Sucrose and starch biosyntheses are compartmentalized. Sucrose is synthesized in the cytosol, whereas starch is produced in the plastids. The two metabolic route intersect however at the level of 3-phospho-D-glycerate, which can be translocated across the chloroplast membrane via a 3PGA/Pi translocator.
